One subsystem of EMBL GEMs Legionella feeleii WO 44C, a genome-scale metabolic model of Legionella feeleii WO 44C: 11 reactions and 14 genes.
The model file names no subsystems; reactions are grouped by the subsystem or pathway that their identifiers have in BiGG, VMH, KEGG or MetaCyc, so a group may be only a fragment of its pathway.

reaction | equation | compartment | EC | gene rule | PMID
Oxoglutarate dehydrogenase (dihydrolipoamide S-succinyltransferase) | CoA + S Succinyldihydrolipoamide => Succinyl-CoA + Dihydrolipoamide | cytosol | 2.3.1.61 | WP_058443830.1 | -
Succinyl-CoA synthetase (ADP-forming) | ATP + CoA + Succinate <=> ADP + Phosphate + Succinyl-CoA | cytosol | 6.2.1.5 | WP_058443828.1 and WP_058443829.1 | -
Fumarase | Fumarate + H2O <=> L-Malate | cytosol | 4.2.1.2 | WP_058445944.1 | -
Malate dehydrogenase | L-Malate + NAD+ <=> H+ + NADH + Oxaloacetate | cytosol | 1.1.1.37 | WP_082646581.1 | -
Citrate synthase | Acetyl-CoA + H2O + Oxaloacetate => Citrate + CoA + H+ | cytosol | 2.3.3.3 | WP_058447787.1 | -
Aconitase | Citrate <=> Isocitrate | cytosol | 4.2.1.3 | WP_058444462.1 | -
Aconitase (half-reaction B, Isocitrate hydro-lyase) | Cis-Aconitate + H2O <=> Isocitrate | cytosol | 4.2.1.3 | WP_058444462.1 | -
Isocitrate dehydrogenase (NADP) | Isocitrate + NADP+ <=> 2-Oxoglutarate + CO2 + NADPH | cytosol | 1.1.1.42 | WP_058447690.1 | -
2-Oxogluterate dehydrogenase | 2-Oxoglutarate + CoA + NAD+ => CO2 + NADH + Succinyl-CoA | cytosol | 2.3.1.61 | WP_058443830.1 and WP_058443831.1 and WP_058447795.1 | -
Aconitase (half-reaction A, Citrate hydro-lyase) | Citrate <=> Cis-Aconitate + H2O | cytosol | 4.2.1.3 | WP_058444462.1 | -
Succinate dehydrogenase | FADH2 + Fumarate => FAD + Succinate | cytosol | 1.3.5.1 | WP_058443832.1 and WP_058443833.1 and WP_058443834.1 and WP_058443835.1 | -

Genes: WP_058444462.1, WP_058443830.1, WP_058443831.1, WP_058447795.1, WP_058447787.1, WP_058445944.1, WP_058447690.1, WP_082646581.1, WP_058443832.1, WP_058443833.1, WP_058443834.1, WP_058443835.1, WP_058443828.1, WP_058443829.1

Subsystem: Citric Acid Cycle